Organism: Phytopseudomonas argentinensis. Proteins placed by automatic annotation (unreviewed entries).

Sub-pathway: 1-deoxy-D-xylulose 5-phosphate from D-glyceraldehyde 3-phosphate and pyruvate
Step 1 of 1: 1-deoxy-D-xylulose-5-phosphate synthase (EC 2.2.1.7). Genes: dxs (SAMN05216602_1271, A0A1I3HYD6)
  D-glyceraldehyde 3-phosphate + pyruvate + H(+) = 1-deoxy-D-xylulose 5-phosphate + CO2 [RHEA:12605]

Pathway: 1-deoxy-D-xylulose 5-phosphate biosynthesis (metabolic intermediate biosynthesis) in Phytopseudomonas argentinensis.
